Organism: Phyllostachys heterocycla
Source: PlantRegMap
Method: promoter motif matches that lie in conserved elements or pass the FunTFBS conservation filter

Targets with a functional binding site (FunTFBS) (44):
PH01000003G1050, PH01000005G2890, PH01000035G2170, PH01000050G1200, PH01000065G0880, PH01000068G1380, PH01000068G1390, PH01000087G0650, PH01000134G0160, PH01000138G0660, PH01000142G0430, PH01000146G0310, PH01000178G0820, PH01000187G0410, PH01000194G0800, PH01000324G0560, PH01000411G0760, PH01000413G0240, PH01000435G0340, PH01000550G0480, PH01000577G0020, PH01000852G0260, PH01000894G0160, PH01000935G0760, PH01000943G0250,
PH01000943G0260, PH01000967G0270, PH01001056G0640, PH01001065G0580, PH01001115G0640, PH01001115G0650, PH01001127G0450, PH01001131G0040, PH01001298G0250, PH01001546G0030, PH01002166G0290, PH01002561G0170, PH01002642G0160, PH01002757G0030, PH01002800G0110, PH01003567G0130, PH01003704G0130, PH01003704G0140, PH01004111G0150

Targets with a motif in a conserved element (69):
PH01000003G0060, PH01000003G2650, PH01000014G0460, PH01000015G0190, PH01000018G1920, PH01000024G2370, PH01000042G2200, PH01000050G0500, PH01000070G0740, PH01000079G1200, PH01000081G0140, PH01000135G1520, PH01000141G0870, PH01000198G0670, PH01000210G0890, PH01000211G1020, PH01000229G0460, PH01000235G1010, PH01000256G0260, PH01000284G0970, PH01000304G0240, PH01000314G0470, PH01000317G0560, PH01000321G0560, PH01000352G0150,
PH01000353G0900, PH01000355G0940, PH01000362G0280, PH01000397G0230, PH01000401G0730, PH01000438G0120, PH01000460G0560, PH01000478G0380, PH01000502G0600, PH01000577G0310, PH01000614G0160, PH01000634G0150, PH01000637G0050, PH01000732G0740, PH01000784G0170, PH01000846G0470, PH01000974G0190, PH01001010G0010, PH01001023G0040, PH01001042G0500, PH01001064G0150, PH01001075G0520, PH01001090G0490, PH01001182G0490, PH01001287G0090,
PH01001457G0320, PH01001464G0420, PH01001529G0060, PH01001590G0250, PH01001722G0380, PH01001967G0220, PH01001991G0380, PH01001993G0380, PH01002051G0210, PH01002201G0080, PH01002203G0090, PH01002398G0060, PH01002407G0090, PH01002419G0160, PH01002866G0100, PH01003147G0110, PH01003916G0020, PH01004133G0080, PH01004328G0020

Regulon: PH01001554G0080 targets
